Pentose and glucuronate interconversions - Thermoanaerobacter kivui
KEGG pathway tki00040
Organism: Thermoanaerobacter kivui (Prokaryotes > Bacteria > Clostridia > Thermoanaerobacter)
Genes are placed on KEGG's reference pathway by orthology. The organism may not use every step.
Class: Metabolism > Carbohydrate metabolism

Reactions
- D-Glucose 1-phosphate => UDP-glucose. UTP + D-Glucose 1-phosphate <=> Diphosphate + UDP-glucose (R00289, EC 2.7.7.9). Catalysed by UTP--glucose-1-phosphate uridylyltransferase: gtaB (TKV_c07180).
- D-Ribulose 5-phosphate <=> D-Xylulose 5-phosphate (R01529, EC 5.1.3.1). Catalysed by ribulose-phosphate 3-epimerase: rpe (TKV_c14120).
